Secondary metabolism > phenolics > flavonoid biosynthesis > isoflavonoids > isoflavone synthase
Hordeum vulgare, MapMan bin assignment (PLAZA 5.0)

Identifier: 9.2.2.9.1
Parent bin: Secondary metabolism > phenolics > flavonoid biosynthesis > isoflavonoids

Genes assigned to this bin (1):
- Horvu_MOREX_7H01G560400
